Vitamin B6 metabolism - Francisella salina
KEGG pathway frt00750
Organism: Francisella salina (Prokaryotes > Bacteria > other Gammaproteobacteria > Francisella)
The steps and any description are KEGG's general ones. This genome's genes are matched to them by orthology.
Class: Metabolism > Metabolism of cofactors and vitamins

Reactions:
  2-Oxo-3-hydroxy-4-phosphobutanoate <=> O-Phospho-4-hydroxy-L-threonine. O-Phospho-4-hydroxy-L-threonine + 2-Oxoglutarate <=> 2-Oxo-3-hydroxy-4-phosphobutanoate + L-Glutamate (R05085, EC 2.6.1.52). Catalysed by phosphoserine aminotransferase: F7308_1290.
  D-Ribose 5-phosphate + D-Glyceraldehyde 3-phosphate + L-Glutamine => Pyridoxal phosphate. D-Ribose 5-phosphate + D-Glyceraldehyde 3-phosphate + L-Glutamine <=> Pyridoxal phosphate + L-Glutamate + 3 H2O + Orthophosphate (R10089, EC 4.3.3.6). Catalysed by pyridoxal 5'-phosphate synthase pdxS subunit: F7308_1739; pyridoxal 5'-phosphate synthase pdxT subunit: F7308_1738.
  O-Phospho-4-hydroxy-L-threonine => 4-Hydroxy-L-threonine. O-Phospho-4-hydroxy-L-threonine + H2O <=> 4-Hydroxy-L-threonine + Orthophosphate (R05086, EC 4.2.3.1). Catalysed by threonine synthase: F7308_1575, F7308_1806.
  Pyridoxal => Pyridoxal phosphate. ATP + Pyridoxal <=> ADP + Pyridoxal phosphate (R00174, EC 2.7.1.35). Catalysed by pyridoxine kinase: F7308_0188.
  Pyridoxine => Pyridoxine phosphate. ATP + Pyridoxine <=> ADP + Pyridoxine phosphate (R01909, EC 2.7.1.35). Catalysed by pyridoxine kinase: F7308_0188.
  Pyridoxamine => Pyridoxamine phosphate. ATP + Pyridoxamine <=> ADP + Pyridoxamine phosphate (R02493, EC 2.7.1.35). Catalysed by pyridoxine kinase: F7308_0188.

Modules complete in this genome:
  Pyridoxal phosphate biosynthesis, R5P + glyceraldehyde-3P + glutamine => pyridoxal-P (M00916)
